A KEGG organism pathway
Organism: Geitlerinema sp. PCC 7407 (Prokaryotes > Bacteria > Cyanobacteriota > Geitlerinema)
Derived from the reference map by orthology, which does not show that the pathway is active here.
Only part of this genome's gene assignments is listed here.

## Reactions
Aminoimidazole ribotide => 4-Amino-2-methyl-5-(phosphooxymethyl)pyrimidine. Aminoimidazole ribotide + S-Adenosyl-L-methionine <=> 4-Amino-2-methyl-5-(phosphooxymethyl)pyrimidine + 5'-Deoxyadenosine + L-Methionine + Formate + CO (R03472, EC 4.1.99.17). Catalysed by phosphomethylpyrimidine synthase: GEI7407_3125.
Thiamin monophosphate => Thiamin diphosphate. ATP + Thiamin monophosphate <=> ADP + Thiamin diphosphate (R00617, EC 2.7.4.16). Catalysed by thiamine-monophosphate kinase: GEI7407_2651.
Thiamin monophosphate => Thiamine. Thiamin monophosphate + H2O <=> Thiamine + Orthophosphate (R02135, EC 3.1.3.100). Catalysed by ribosome biogenesis GTPase / thiamine phosphate phosphatase: GEI7407_0382.
Thiamin diphosphate => Thiamin monophosphate. Thiamin diphosphate + H2O <=> Thiamin monophosphate + Orthophosphate (R00615, EC 3.6.1.-). Catalysed by ribosome biogenesis GTPase / thiamine phosphate phosphatase: GEI7407_0382.
[Enzyme]-cysteine + L-Cysteine => [Enzyme]-S-sulfanylcysteine. [Enzyme]-cysteine + L-Cysteine <=> [Enzyme]-S-sulfanylcysteine + L-Alanine (R07460, EC 2.8.1.7). Catalysed by cysteine desulfurase: GEI7407_1047, GEI7407_3431.

Name of this pathway: Thiamine metabolism - Geitlerinema sp. PCC 7407
KEGG pathway gei00730
Class: Metabolism > Metabolism of cofactors and vitamins
